Regulon: Zpz_sc01918.1.g00050.1.am.mk targets (part 15 of 17)
Species: Zoysia pacifica
Database: PlantRegMap

Genes with the motif in their promoter, continued:
Zpz_sc00845.1.g00170.1.sm.mk Zpz_sc01248.1.g00030.1.am.mk Zpz_sc01880.1.g00020.1.sm.mkhc Zpz_sc03536.1.g00030.1.sm.mk Zpz_sc01409.1.g00010.1.am.mk Zpz_sc01588.1.g00070.1.am.mk Zpz_sc00483.1.g00020.1.sm.mk Zpz_sc02358.1.g00040.1.am.mk Zpz_sc01815.1.g00110.1.sm.mkhc Zpz_sc00733.1.g00230.1.am.mk Zpz_sc00069.1.g00040.1.am.mkhc Zpz_sc05148.1.g00020.1.sm.mkhc Zpz_sc01112.1.g00110.1.sm.mkhc Zpz_sc00739.1.g00130.1.sm.mk Zpz_sc00939.1.g00130.1.am.mk Zpz_sc02072.1.g00100.1.sm.mkhc Zpz_sc00507.1.g00080.1.am.mk Zpz_sc00124.1.g00670.1.sm.mkhc Zpz_sc03808.1.g00010.1.am.mk Zpz_sc02506.1.g00120.1.am.mk Zpz_sc00121.1.g00560.1.sm.mkhc Zpz_sc01673.1.g00010.1.am.mk Zpz_sc00234.1.g00150.1.sm.mkhc Zpz_sc00873.1.g00060.1.sm.mkhc Zpz_sc00309.1.g00270.1.sm.mkhc
Zpz_sc01159.1.g00170.1.sm.mkhc Zpz_sc00022.1.g00270.1.es.mkhc Zpz_sc00939.1.g00100.1.am.mk Zpz_sc02366.1.g00040.1.am.mk Zpz_sc00509.1.g00120.1.am.mk Zpz_sc01166.1.g00100.1.am.mk Zpz_sc00491.1.g00210.1.am.mk Zpz_sc03812.1.g00020.1.am.mk Zpz_sc03084.1.g00010.1.sm.mk Zpz_sc01681.1.g00020.1.sm.mkhc Zpz_sc00434.1.g00360.1.sm.mk Zpz_sc01825.1.g00090.1.sm.mkhc Zpz_sc06061.1.g00010.1.sm.mk Zpz_sc03991.1.g00030.1.am.mk Zpz_sc00982.1.g00090.1.sm.mk Zpz_sc00142.1.g00490.1.am.mkhc Zpz_sc03097.1.g00030.1.am.mk Zpz_sc04812.1.g00020.1.am.mkhc Zpz_sc01446.1.g00100.1.sm.mkhc Zpz_sc02095.1.g00140.1.sm.mkhc Zpz_sc00435.1.g00250.1.sm.mk Zpz_sc01752.1.g00080.1.sm.mk Zpz_sc00745.1.g00030.1.es.mkhc Zpz_sc01039.1.g00060.1.am.mk Zpz_sc00155.1.g00360.1.am.mkhc
Zpz_sc00765.1.g00240.1.sm.mk Zpz_sc00104.1.g00660.1.sm.mk Zpz_sc05850.1.g00020.1.sm.mkhc Zpz_sc00964.1.g00150.1.am.mk Zpz_sc00316.1.g00210.1.am.mk Zpz_sc00188.1.g00140.1.am.mk Zpz_sc07140.1.g00010.1.am.mk Zpz_sc02302.1.g00140.1.am.mk Zpz_sc01711.1.g00060.1.sm.mkhc Zpz_sc00403.1.g00220.1.sm.mkhc Zpz_sc02620.1.g00020.1.sm.mkhc Zpz_sc00897.1.g00120.1.sm.mk Zpz_sc01172.1.g00020.1.am.mk Zpz_sc00008.1.g00050.1.sm.mk Zpz_sc02386.1.g00010.1.sm.mkhc Zpz_sc05076.1.g00020.1.sm.mk Zpz_sc00989.1.g00080.1.sm.mkhc Zpz_sc00001.1.g01020.1.sm.mkhc Zpz_sc01159.1.g00040.1.sm.mk Zpz_sc00015.1.g00320.1.am.mk Zpz_sc00970.1.g00170.1.sm.mkhc Zpz_sc01240.1.g00130.1.sm.mk Zpz_sc00636.1.g00390.1.am.mk Zpz_sc00234.1.g00280.1.sm.mk Zpz_sc00721.1.g00200.1.sm.mk
Zpz_sc00676.1.g00030.1.sm.mk Zpz_sc02268.1.g00050.1.am.mk Zpz_sc01946.1.g00010.1.sm.mk Zpz_sc01979.1.g00070.1.am.mk Zpz_sc00928.1.g00200.1.am.mk Zpz_sc01410.1.g00070.1.sm.mk Zpz_sc03286.1.g00050.1.am.mk Zpz_sc01133.1.g00030.1.sm.mk Zpz_sc00501.1.g00120.1.am.mk Zpz_sc00522.1.g00280.1.sm.mk Zpz_sc01720.1.g00070.1.sm.mkhc Zpz_sc01861.1.g00130.1.am.mk Zpz_sc00919.1.g00170.1.am.mk Zpz_sc01972.1.g00030.1.sm.mk Zpz_sc00816.1.g00330.1.am.mk Zpz_sc00859.1.g00170.1.sm.mkhc Zpz_sc03017.1.g00070.1.sm.mk Zpz_sc00068.1.g00480.1.am.mk Zpz_sc00412.1.g00290.1.sm.mk Zpz_sc03383.1.g00020.1.sm.mk Zpz_sc00798.1.g00240.1.sm.mk Zpz_sc00346.1.g00410.1.sm.mk Zpz_sc00339.1.g00260.1.sm.mk Zpz_sc00011.1.g00900.1.am.mk Zpz_sc01260.1.g00200.1.am.mk
Zpz_sc00014.1.g00350.1.sm.mkhc Zpz_sc01623.1.g00040.1.am.mk Zpz_sc05000.1.g00050.1.am.mk Zpz_sc00948.1.g00060.1.am.mkhc Zpz_sc00978.1.g00040.1.sm.mkhc Zpz_sc00533.1.g00340.1.am.mk Zpz_sc02310.1.g00040.1.sm.mk Zpz_sc00861.1.g00020.1.sm.mkhc Zpz_sc01060.1.g00040.1.sm.mkhc Zpz_sc00018.1.g00760.1.am.mk Zpz_sc02421.1.g00070.1.am.mk Zpz_sc00243.1.g00330.1.sm.mkhc Zpz_sc00132.1.g00340.1.sm.mkhc Zpz_sc01550.1.g00050.1.sm.mk Zpz_sc00202.1.g00140.1.am.mk Zpz_sc00245.1.g00340.1.sm.mk Zpz_sc00140.1.g00440.1.sm.mkhc Zpz_sc01953.1.g00050.1.am.mk Zpz_sc04635.1.g00050.1.sm.mk Zpz_sc01087.1.g00120.1.sm.mkhc Zpz_sc00281.1.g00100.1.sm.mk Zpz_sc00322.1.g00270.1.am.mk Zpz_sc00161.1.g00550.1.am.mk Zpz_sc00962.1.g00180.1.sm.mkhc Zpz_sc00465.1.g00270.1.sm.mk
Zpz_sc02393.1.g00070.1.sm.mkhc Zpz_sc00020.1.g01180.1.sm.mk Zpz_sc02540.1.g00010.1.am.mk Zpz_sc00636.1.g00240.1.sm.mkhc Zpz_sc02359.1.g00030.1.sm.mk Zpz_sc05590.1.g00020.1.sm.mk Zpz_sc01114.1.g00100.1.am.mkhc Zpz_sc01797.1.g00070.1.am.mk Zpz_sc02616.1.g00040.1.sm.mkhc Zpz_sc02747.1.g00020.1.am.mk Zpz_sc00262.1.g00040.1.sm.mk Zpz_sc00434.1.g00030.1.sm.mkhc Zpz_sc00443.1.g00030.1.am.mk Zpz_sc00545.1.g00110.1.sm.mk Zpz_sc00064.1.g00310.1.am.mk Zpz_sc01770.1.g00180.1.am.mkhc Zpz_sc00246.1.g00540.1.am.mk Zpz_sc00026.1.g01230.1.am.mk Zpz_sc00724.1.g00040.1.am.mk Zpz_sc01511.1.g00100.1.sm.mkhc Zpz_sc00478.1.g00040.1.sm.mkhc Zpz_sc00150.1.g00450.1.sm.mkhc Zpz_sc00011.1.g00120.1.am.mk Zpz_sc00065.1.g00060.1.sm.mk Zpz_sc00866.1.g00150.1.sm.mkhc
Zpz_sc00163.1.g00160.1.sm.mk Zpz_sc05196.1.g00010.1.sm.mkhc Zpz_sc00883.1.g00080.1.am.mk Zpz_sc02941.1.g00010.1.sm.mk Zpz_sc01202.1.g00140.1.am.mkhc Zpz_sc04016.1.g00050.1.sm.mkhc Zpz_sc00412.1.g00340.1.sm.mkhc Zpz_sc00060.1.g00710.1.am.mk Zpz_sc00068.1.g00390.1.sm.mk Zpz_sc03500.1.g00020.1.sm.mkhc Zpz_sc00055.1.g00140.1.am.mk Zpz_sc00237.1.g00320.1.sm.mk Zpz_sc00919.1.g00080.1.am.mk Zpz_sc03660.1.g00040.1.sm.mk Zpz_sc00200.1.g00310.1.sm.mk Zpz_sc05997.1.g00020.1.sm.mk Zpz_sc00962.1.g00090.1.sm.mk Zpz_sc01812.1.g00040.1.am.mkhc Zpz_sc00001.1.g01410.1.am.mkhc Zpz_sc01405.1.g00080.1.sm.mk Zpz_sc00322.1.g00180.1.am.mk Zpz_sc01046.1.g00070.1.am.mk Zpz_sc00134.1.g00170.1.am.mk Zpz_sc03383.1.g00040.1.am.mkhc Zpz_sc04209.1.g00030.1.sm.mkhc
Zpz_sc00127.1.g00030.1.am.mk Zpz_sc00999.1.g00090.1.sm.mkhc Zpz_sc00111.1.g00460.1.am.mk Zpz_sc02309.1.g00020.1.am.mk Zpz_sc00098.1.g00170.1.sm.mkhc Zpz_sc03565.1.g00040.1.sm.mkhc Zpz_sc03925.1.g00030.1.am.mkhc Zpz_sc01197.1.g00090.1.sm.mk Zpz_sc02114.1.g00110.1.am.mkhc Zpz_sc04604.1.g00020.1.am.mk Zpz_sc04281.1.g00020.1.sm.mk Zpz_sc02651.1.g00060.1.am.mk Zpz_sc01205.1.g00070.1.sm.mk Zpz_sc00206.1.g00530.1.am.mk Zpz_sc02392.1.g00010.1.sm.mk Zpz_sc00389.1.g00070.1.sm.mk Zpz_sc02459.1.g00060.1.sm.mk Zpz_sc02836.1.g00080.1.am.mk Zpz_sc00005.1.g00080.1.sm.mk Zpz_sc02072.1.g00060.1.sm.mkhc Zpz_sc01938.1.g00040.1.sm.mk Zpz_sc04886.1.g00010.1.sm.mk Zpz_sc00175.1.g00500.1.sm.mk Zpz_sc01843.1.g00090.1.am.mk Zpz_sc01413.1.g00020.1.sm.mk
Zpz_sc03240.1.g00010.1.sm.mk Zpz_sc00517.1.g00180.1.am.mk Zpz_sc00310.1.g00090.1.am.mkhc Zpz_sc06613.1.g00020.1.am.mk Zpz_sc01962.1.g00060.1.sm.mk Zpz_sc00007.1.g00770.1.sm.mk Zpz_sc01963.1.g00180.1.sm.mkhc Zpz_sc00011.1.g00710.1.am.mk Zpz_sc00114.1.g00170.1.sm.mkhc Zpz_sc00068.1.g00170.1.sm.mk Zpz_sc01852.1.g00060.1.sm.mk Zpz_sc00258.1.g00230.1.sm.mkhc Zpz_sc00120.1.g00560.1.sm.mkhc Zpz_sc00829.1.g00160.1.am.mk Zpz_sc03908.1.g00030.1.sm.mkhc Zpz_sc00057.1.g00370.1.sm.mkhc Zpz_sc00016.1.g01480.1.sm.mk Zpz_sc02162.1.g00100.1.am.mk Zpz_sc05668.1.g00010.1.sm.mk Zpz_sc02082.1.g00020.1.sm.mk Zpz_sc02434.1.g00060.1.sm.mkhc Zpz_sc00092.1.g00210.1.sm.mkhc Zpz_sc00829.1.g00090.1.sm.mkhc Zpz_sc00021.1.g00350.1.am.mk Zpz_sc00895.1.g00080.1.sm.mkhc
Zpz_sc02445.1.g00040.1.sm.mk Zpz_sc00081.1.g00090.1.sm.mk Zpz_sc00055.1.g00600.1.sm.mk Zpz_sc00008.1.g00360.1.am.mk Zpz_sc00528.1.g00150.1.sm.mk Zpz_sc00517.1.g00240.1.am.mkhc Zpz_sc00057.1.g00070.1.am.mk Zpz_sc00717.1.g00310.1.am.mk Zpz_sc02440.1.g00130.1.sm.mkhc Zpz_sc01311.1.g00090.1.am.mk Zpz_sc00471.1.g00050.1.sm.mkhc Zpz_sc02395.1.g00100.1.sm.mkhc Zpz_sc00680.1.g00160.1.sm.mkhc Zpz_sc02891.1.g00070.1.sm.mk Zpz_sc00557.1.g00040.1.sm.mk Zpz_sc00020.1.g00140.1.sm.mkhc Zpz_sc06679.1.g00010.1.am.mk Zpz_sc00341.1.g00300.1.sm.mk Zpz_sc03480.1.g00020.1.sm.mk Zpz_sc01323.1.g00010.1.sm.mk Zpz_sc02025.1.g00030.1.am.mk Zpz_sc00764.1.g00140.1.am.mk Zpz_sc00495.1.g00150.1.am.mkhc Zpz_sc01087.1.g00110.1.sm.mk Zpz_sc00105.1.g00370.1.am.mk
Zpz_sc07957.1.g00010.1.am.mk Zpz_sc01759.1.g00080.1.am.mk Zpz_sc00196.1.g00030.1.sm.mkhc Zpz_sc02190.1.g00090.1.am.mk Zpz_sc00617.1.g00020.1.sm.mk Zpz_sc00096.1.g00070.1.am.mk Zpz_sc00004.1.g01480.1.sm.mkhc Zpz_sc00040.1.g00680.1.am.mkhc Zpz_sc00018.1.g00380.1.am.mk Zpz_sc02174.1.g00120.1.sm.mk Zpz_sc00005.1.g00530.1.am.mk Zpz_sc00697.1.g00420.1.sm.mkhc Zpz_sc00084.1.g00070.1.sm.mk Zpz_sc00200.1.g00030.1.sm.mkhc Zpz_sc00232.1.g00550.1.am.mk Zpz_sc02735.1.g00050.1.am.mkhc Zpz_sc02610.1.g00110.1.sm.mkhc Zpz_sc01828.1.g00060.1.sm.mkhc Zpz_sc02719.1.g00030.1.sm.mk Zpz_sc04553.1.g00030.1.sm.mk Zpz_sc01694.1.g00220.1.sm.mk Zpz_sc01270.1.g00040.1.sm.mkhc Zpz_sc00316.1.g00160.1.am.mkhc Zpz_sc00831.1.g00220.1.am.mk Zpz_sc01618.1.g00080.1.sm.mk
Zpz_sc01264.1.g00070.1.am.mk Zpz_sc02009.1.g00170.1.sm.mkhc Zpz_sc00006.1.g00300.1.am.mkhc Zpz_sc03380.1.g00040.1.am.mk Zpz_sc01119.1.g00010.1.sm.mk Zpz_sc00588.1.g00180.1.am.mk Zpz_sc00008.1.g00810.1.am.mkhc Zpz_sc00243.1.g00050.1.am.mk Zpz_sc01499.1.g00010.1.am.mk Zpz_sc02173.1.g00070.1.am.mk Zpz_sc05497.1.g00010.1.am.mk Zpz_sc00160.1.g00390.1.sm.mkhc Zpz_sc03725.1.g00010.1.sm.mk Zpz_sc00146.1.g00550.1.sm.mkhc Zpz_sc00700.1.g00210.1.am.mk Zpz_sc00373.1.g00190.1.sm.mkhc Zpz_sc00004.1.g00540.1.am.mk Zpz_sc01584.1.g00130.1.sm.mkhc Zpz_sc00123.1.g00330.1.am.mkhc Zpz_sc00707.1.g00110.1.am.mk Zpz_sc00171.1.g00210.1.sm.mk Zpz_sc05126.1.g00030.1.sm.mkhc Zpz_sc02845.1.g00030.1.am.mk Zpz_sc02166.1.g00070.1.sm.mk Zpz_sc00130.1.g00250.1.sm.mkhc
Zpz_sc00007.1.g01580.1.sm.mk Zpz_sc02804.1.g00110.1.es.mkhc Zpz_sc01618.1.g00160.1.sm.mk Zpz_sc00240.1.g00220.1.sm.mk Zpz_sc02333.1.g00080.1.es.mkhc Zpz_sc00197.1.g00200.1.sm.mk Zpz_sc01212.1.g00210.1.sm.mk Zpz_sc01518.1.g00020.1.sm.mkhc Zpz_sc05419.1.g00010.1.am.mk Zpz_sc00490.1.g00140.1.am.mk Zpz_sc02117.1.g00110.1.am.mk Zpz_sc02021.1.g00070.1.sm.mkhc Zpz_sc00016.1.g00540.1.sm.mkhc Zpz_sc01778.1.g00020.1.am.mk Zpz_sc00419.1.g00010.1.am.mk Zpz_sc00234.1.g00050.1.sm.mk Zpz_sc00434.1.g00050.1.sm.mkhc Zpz_sc02597.1.g00060.1.am.mk Zpz_sc00362.1.g00140.1.am.mkhc Zpz_sc02647.1.g00120.1.sm.mk Zpz_sc02657.1.g00060.1.am.mk Zpz_sc02946.1.g00020.1.am.mk Zpz_sc02912.1.g00090.1.sm.mkhc Zpz_sc01496.1.g00020.1.am.mk Zpz_sc01666.1.g00010.1.sm.mkhc
Zpz_sc00187.1.g00380.1.sm.mk Zpz_sc01796.1.g00080.1.sm.mk Zpz_sc06603.1.g00020.1.am.mk Zpz_sc01189.1.g00230.1.sm.mkhc Zpz_sc00269.1.g00270.1.sm.mkhc Zpz_sc00966.1.g00140.1.am.mkhc Zpz_sc00258.1.g00470.1.sm.mk Zpz_sc00034.1.g00470.1.am.mk Zpz_sc03661.1.g00010.1.am.mk Zpz_sc04308.1.g00010.1.sm.mk Zpz_sc03444.1.g00010.1.am.mk Zpz_sc01317.1.g00190.1.am.mk Zpz_sc03765.1.g00050.1.sm.mkhc Zpz_sc00185.1.g00010.1.am.mk Zpz_sc00564.1.g00080.1.am.mk Zpz_sc01485.1.g00170.1.am.mk Zpz_sc02242.1.g00180.1.sm.mk Zpz_sc02518.1.g00060.1.sm.mk Zpz_sc01238.1.g00090.1.am.mkhc Zpz_sc01886.1.g00100.1.sm.mk Zpz_sc06921.1.g00020.1.am.mk Zpz_sc00008.1.g00890.1.am.mk Zpz_sc00110.1.g00110.1.am.mkhc Zpz_sc00300.1.g00040.1.sm.mk Zpz_sc01185.1.g00080.1.am.mk
Zpz_sc00361.1.g00350.1.sm.mkhc Zpz_sc02682.1.g00010.1.sm.mk Zpz_sc01383.1.g00070.1.am.mk Zpz_sc02233.1.g00040.1.sm.mk Zpz_sc01217.1.g00010.1.sm.mkhc Zpz_sc01362.1.g00060.1.am.mk Zpz_sc03147.1.g00060.1.sm.mkhc Zpz_sc06834.1.g00020.1.am.mk Zpz_sc00143.1.g00220.1.sm.mk Zpz_sc01329.1.g00100.1.sm.mkhc Zpz_sc00065.1.g00350.1.sm.mkhc Zpz_sc00357.1.g00210.1.am.mk Zpz_sc00248.1.g00010.1.sm.mk Zpz_sc02416.1.g00120.1.am.mk Zpz_sc00429.1.g00180.1.am.mk Zpz_sc00901.1.g00050.1.sm.mkhc Zpz_sc00337.1.g00120.1.sm.mkhc Zpz_sc00336.1.g00120.1.sm.mkhc Zpz_sc03006.1.g00010.1.am.mk Zpz_sc00867.1.g00030.1.am.mk Zpz_sc00635.1.g00050.1.am.mk Zpz_sc01045.1.g00250.1.sm.mkhc Zpz_sc00429.1.g00150.1.sm.mkhc Zpz_sc00377.1.g00280.1.sm.mkhc Zpz_sc00791.1.g00140.1.sm.mkhc
Zpz_sc00870.1.g00040.1.sm.mkhc Zpz_sc05374.1.g00020.1.am.mk Zpz_sc00593.1.g00020.1.sm.mk Zpz_sc00230.1.g00190.1.am.mk Zpz_sc01560.1.g00090.1.sm.mk Zpz_sc00035.1.g00080.1.am.mk Zpz_sc03306.1.g00070.1.am.mk Zpz_sc00646.1.g00150.1.sm.mkhc Zpz_sc00461.1.g00300.1.sm.mkhc Zpz_sc02131.1.g00040.1.am.mk Zpz_sc01650.1.g00040.1.am.mk Zpz_sc00441.1.g00140.1.sm.mk Zpz_sc01078.1.g00310.1.am.mk Zpz_sc02127.1.g00050.1.am.mk Zpz_sc00622.1.g00160.1.sm.mkhc Zpz_sc00814.1.g00030.1.am.mk Zpz_sc02678.1.g00070.1.am.mk Zpz_sc00496.1.g00150.1.sm.mkhc Zpz_sc07580.1.g00010.1.sm.mk Zpz_sc00697.1.g00290.1.sm.mkhc Zpz_sc01717.1.g00140.1.sm.mk Zpz_sc00555.1.g00120.1.am.mkhc Zpz_sc00004.1.g00880.1.sm.mk Zpz_sc00089.1.g00070.1.es.mkhc Zpz_sc04113.1.g00010.1.sm.mk
Zpz_sc00793.1.g00200.1.sm.mk Zpz_sc00435.1.g00310.1.am.mkhc Zpz_sc00423.1.g00110.1.am.mk Zpz_sc01795.1.g00050.1.am.mk Zpz_sc06086.1.g00020.1.am.mk Zpz_sc02148.1.g00070.1.sm.mkhc Zpz_sc01454.1.g00010.1.sm.mkhc Zpz_sc00127.1.g00430.1.sm.mk Zpz_sc04290.1.g00010.1.am.mkhc Zpz_sc02865.1.g00070.1.am.mk Zpz_sc00419.1.g00160.1.sm.mk Zpz_sc00121.1.g00330.1.am.mk Zpz_sc00150.1.g00240.1.sm.mk Zpz_sc00645.1.g00040.1.sm.mk Zpz_sc03363.1.g00060.1.am.mk Zpz_sc03696.1.g00030.1.sm.mk Zpz_sc00765.1.g00040.1.sm.mk Zpz_sc00045.1.g00290.1.sm.mkhc Zpz_sc01420.1.g00110.1.am.mk Zpz_sc01478.1.g00220.1.am.mk Zpz_sc00002.1.g00780.1.sm.mkhc Zpz_sc02733.1.g00020.1.am.mkhc Zpz_sc01834.1.g00100.1.sm.mk Zpz_sc02564.1.g00050.1.am.mk Zpz_sc09712.1.g00010.1.am.mk
Zpz_sc00521.1.g00240.1.am.mk Zpz_sc04668.1.g00030.1.sm.mkhc Zpz_sc00371.1.g00280.1.sm.mk Zpz_sc00058.1.g00400.1.am.mk Zpz_sc01511.1.g00040.1.sm.mk Zpz_sc00363.1.g00400.1.am.mkhc Zpz_sc02156.1.g00080.1.am.mk Zpz_sc00206.1.g00170.1.sm.mkhc Zpz_sc01337.1.g00180.1.am.mk Zpz_sc00065.1.g00320.1.am.mk Zpz_sc03377.1.g00020.1.sm.mk Zpz_sc00936.1.g00030.1.sm.mkhc Zpz_sc00034.1.g00240.1.sm.mk Zpz_sc00059.1.g00040.1.sm.mk Zpz_sc00031.1.g01180.1.am.mk Zpz_sc00371.1.g00090.1.sm.mkhc Zpz_sc00564.1.g00120.1.am.mk Zpz_sc00069.1.g00070.1.am.mkhc Zpz_sc04671.1.g00030.1.am.mk Zpz_sc00875.1.g00040.1.am.mkhc Zpz_sc01077.1.g00070.1.sm.mkhc Zpz_sc00137.1.g00350.1.am.mk Zpz_sc01217.1.g00090.1.am.mk Zpz_sc00177.1.g00150.1.sm.mkhc Zpz_sc00244.1.g00410.1.am.mk
Zpz_sc01700.1.g00050.1.am.mk Zpz_sc02676.1.g00070.1.sm.mk Zpz_sc00234.1.g00450.1.sm.mk Zpz_sc06979.1.g00010.1.am.mk Zpz_sc01029.1.g00140.1.sm.mkhc Zpz_sc00036.1.g01140.1.sm.mkhc Zpz_sc01207.1.g00190.1.am.mk Zpz_sc02036.1.g00120.1.sm.mk Zpz_sc03678.1.g00030.1.sm.mk Zpz_sc00999.1.g00290.1.sm.mkhc Zpz_sc03621.1.g00050.1.sm.mk Zpz_sc00499.1.g00100.1.sm.mk Zpz_sc00039.1.g00080.1.am.mk Zpz_sc01170.1.g00140.1.am.mk Zpz_sc03910.1.g00030.1.am.mkhc Zpz_sc00851.1.g00230.1.sm.mkhc Zpz_sc00650.1.g00300.1.sm.mk Zpz_sc00684.1.g00030.1.am.mk Zpz_sc00090.1.g00680.1.am.mk Zpz_sc01382.1.g00110.1.sm.mk Zpz_sc00683.1.g00070.1.am.mk Zpz_sc04019.1.g00030.1.am.mk Zpz_sc00845.1.g00050.1.sm.mkhc Zpz_sc02966.1.g00030.1.es.mkhc Zpz_sc00433.1.g00050.1.sm.mkhc
Zpz_sc00102.1.g00090.1.sm.mkhc Zpz_sc00894.1.g00080.1.sm.mkhc Zpz_sc11651.1.g00010.1.am.mk Zpz_sc01360.1.g00120.1.am.mk Zpz_sc00026.1.g00420.1.sm.mkhc Zpz_sc01402.1.g00070.1.sm.mk Zpz_sc00186.1.g00230.1.sm.mkhc Zpz_sc02130.1.g00130.1.am.mkhc Zpz_sc02301.1.g00070.1.sm.mk Zpz_sc01882.1.g00050.1.am.mkhc Zpz_sc02082.1.g00040.1.sm.mk Zpz_sc01717.1.g00120.1.am.mk Zpz_sc01453.1.g00030.1.sm.mkhc Zpz_sc03001.1.g00050.1.am.mk Zpz_sc00050.1.g00210.1.am.mk Zpz_sc08748.1.g00010.1.am.mk Zpz_sc00767.1.g00040.1.am.mk Zpz_sc01124.1.g00020.1.sm.mkhc Zpz_sc02011.1.g00080.1.sm.mk Zpz_sc02233.1.g00010.1.sm.mkhc Zpz_sc02676.1.g00020.1.am.mk Zpz_sc03548.1.g00030.1.sm.mkhc Zpz_sc00650.1.g00310.1.am.mk Zpz_sc01811.1.g00110.1.sm.mk Zpz_sc01221.1.g00220.1.sm.mk
Zpz_sc00222.1.g00080.1.am.mk Zpz_sc00767.1.g00140.1.sm.mk Zpz_sc00373.1.g00350.1.sm.mkhc Zpz_sc00309.1.g00170.1.sm.mkhc Zpz_sc02370.1.g00140.1.am.mk Zpz_sc00582.1.g00030.1.am.mk Zpz_sc00005.1.g00090.1.sm.mk Zpz_sc00928.1.g00150.1.sm.mkhc Zpz_sc00460.1.g00210.1.sm.mkhc Zpz_sc00521.1.g00130.1.sm.mk Zpz_sc01232.1.g00010.1.sm.mk Zpz_sc00438.1.g00150.1.sm.mkhc Zpz_sc01164.1.g00240.1.am.mk Zpz_sc00356.1.g00380.1.am.mk Zpz_sc03451.1.g00040.1.am.mk Zpz_sc02988.1.g00020.1.am.mk Zpz_sc01439.1.g00060.1.am.mkhc Zpz_sc01465.1.g00060.1.am.mk Zpz_sc01417.1.g00130.1.am.mkhc Zpz_sc00119.1.g00040.1.sm.mk Zpz_sc00592.1.g00240.1.sm.mk Zpz_sc01365.1.g00020.1.sm.mk Zpz_sc02091.1.g00020.1.am.mk Zpz_sc01295.1.g00070.1.am.mk Zpz_sc00137.1.g00410.1.am.mk
Zpz_sc02182.1.g00090.1.sm.mkhc Zpz_sc04526.1.g00030.1.am.mk Zpz_sc00345.1.g00140.1.sm.mk Zpz_sc00011.1.g00030.1.am.mk Zpz_sc00346.1.g00240.1.am.mk Zpz_sc00865.1.g00080.1.sm.mkhc Zpz_sc00152.1.g00270.1.sm.mkhc Zpz_sc00748.1.g00060.1.am.mk Zpz_sc01729.1.g00120.1.sm.mk Zpz_sc03906.1.g00030.1.am.mk Zpz_sc01913.1.g00110.1.sm.mkhc Zpz_sc03660.1.g00030.1.sm.mk Zpz_sc00301.1.g00050.1.am.mk Zpz_sc02109.1.g00080.1.sm.mkhc Zpz_sc00258.1.g00400.1.am.mk Zpz_sc00237.1.g00330.1.sm.mkhc Zpz_sc00026.1.g01170.1.sm.mkhc Zpz_sc00313.1.g00410.1.sm.mk Zpz_sc00956.1.g00100.1.sm.mkhc Zpz_sc02492.1.g00050.1.am.mk Zpz_sc01668.1.g00190.1.am.mk Zpz_sc00004.1.g00290.1.am.mk Zpz_sc00034.1.g00590.1.am.mk Zpz_sc00238.1.g00150.1.am.mk Zpz_sc00058.1.g00340.1.am.mk
Zpz_sc00003.1.g01190.1.am.mk Zpz_sc00814.1.g00090.1.sm.mk Zpz_sc01318.1.g00120.1.sm.mk Zpz_sc00911.1.g00220.1.am.mkhc Zpz_sc00659.1.g00280.1.sm.mkhc Zpz_sc01240.1.g00180.1.am.mkhc Zpz_sc08080.1.g00010.1.sm.mk Zpz_sc00328.1.g00090.1.sm.mkhc Zpz_sc02159.1.g00120.1.am.mk Zpz_sc01256.1.g00100.1.sm.mkhc Zpz_sc05873.1.g00010.1.am.mk Zpz_sc00090.1.g00730.1.sm.mkhc Zpz_sc00855.1.g00140.1.sm.mkhc Zpz_sc00006.1.g00600.1.am.mk Zpz_sc00911.1.g00080.1.am.mkhc Zpz_sc01322.1.g00090.1.sm.mkhc Zpz_sc02633.1.g00070.1.am.mk Zpz_sc00686.1.g00010.1.am.mk Zpz_sc00042.1.g00080.1.sm.mkhc Zpz_sc00699.1.g00310.1.am.mk Zpz_sc03538.1.g00030.1.sm.mk Zpz_sc01879.1.g00150.1.sm.mk Zpz_sc07482.1.g00010.1.sm.mk Zpz_sc04295.1.g00010.1.am.mk Zpz_sc02254.1.g00070.1.sm.mk
Zpz_sc00039.1.g00020.1.am.mk Zpz_sc00043.1.g00360.1.am.mk Zpz_sc00001.1.g01120.1.am.mkhc Zpz_sc04099.1.g00040.1.sm.mk Zpz_sc00356.1.g00150.1.sm.mkhc Zpz_sc00373.1.g00270.1.sm.mkhc Zpz_sc04176.1.g00080.1.sm.mkhc Zpz_sc02009.1.g00090.1.sm.mk Zpz_sc01963.1.g00170.1.sm.mk Zpz_sc01438.1.g00150.1.am.mk Zpz_sc00725.1.g00010.1.am.mk Zpz_sc00002.1.g00550.1.am.mk Zpz_sc01397.1.g00060.1.sm.mkhc Zpz_sc02225.1.g00020.1.am.mk Zpz_sc00031.1.g01010.1.am.mk Zpz_sc01860.1.g00050.1.sm.mk Zpz_sc09294.1.g00010.1.am.mk Zpz_sc01658.1.g00100.1.am.mk Zpz_sc01958.1.g00020.1.am.mk Zpz_sc00858.1.g00160.1.am.mk Zpz_sc00019.1.g00280.1.am.mk Zpz_sc00246.1.g00300.1.sm.mkhc Zpz_sc00002.1.g01540.1.am.mk Zpz_sc00659.1.g00020.1.am.mk Zpz_sc00883.1.g00040.1.sm.mk
Zpz_sc00027.1.g00160.1.sm.mkhc Zpz_sc00798.1.g00140.1.am.mk Zpz_sc01249.1.g00050.1.am.mk Zpz_sc01427.1.g00070.1.sm.mkhc Zpz_sc02825.1.g00010.1.sm.mk Zpz_sc03118.1.g00090.1.sm.mk Zpz_sc02804.1.g00020.1.am.mk Zpz_sc00382.1.g00420.1.sm.mkhc Zpz_sc00355.1.g00140.1.sm.mkhc Zpz_sc02401.1.g00090.1.sm.mkhc Zpz_sc03477.1.g00060.1.sm.mk Zpz_sc00226.1.g00160.1.sm.mkhc Zpz_sc00763.1.g00100.1.sm.mkhc Zpz_sc00647.1.g00020.1.sm.mk Zpz_sc01536.1.g00120.1.sm.mkhc Zpz_sc02467.1.g00020.1.sm.mk Zpz_sc00580.1.g00310.1.am.mk Zpz_sc01759.1.g00020.1.sm.mkhc Zpz_sc02220.1.g00110.1.sm.mk Zpz_sc02788.1.g00050.1.sm.mkhc Zpz_sc00527.1.g00390.1.am.mk Zpz_sc02389.1.g00060.1.sm.mkhc Zpz_sc02603.1.g00030.1.am.mk Zpz_sc02327.1.g00030.1.am.mk Zpz_sc00091.1.g00330.1.es.mkhc
Zpz_sc00794.1.g00050.1.am.mk Zpz_sc02144.1.g00150.1.am.mk Zpz_sc00915.1.g00090.1.sm.mk Zpz_sc01324.1.g00170.1.sm.mkhc Zpz_sc00834.1.g00170.1.am.mkhc Zpz_sc00237.1.g00440.1.sm.mk Zpz_sc03500.1.g00010.1.sm.mk Zpz_sc01372.1.g00160.1.sm.mkhc Zpz_sc00001.1.g01830.1.sm.mkhc Zpz_sc00927.1.g00250.1.sm.mk Zpz_sc01301.1.g00020.1.am.mk Zpz_sc00004.1.g00710.1.am.mk Zpz_sc00700.1.g00290.1.am.mk Zpz_sc04159.1.g00020.1.am.mk Zpz_sc03885.1.g00040.1.sm.mkhc Zpz_sc01026.1.g00100.1.sm.mkhc Zpz_sc00412.1.g00090.1.sm.mk Zpz_sc03452.1.g00040.1.sm.mk Zpz_sc00721.1.g00190.1.am.mk Zpz_sc02108.1.g00030.1.am.mk Zpz_sc00373.1.g00280.1.sm.mk Zpz_sc01938.1.g00030.1.am.mk Zpz_sc01290.1.g00060.1.am.mk Zpz_sc02051.1.g00010.1.am.mk Zpz_sc00027.1.g00730.1.sm.mkhc
Zpz_sc02077.1.g00010.1.am.mk Zpz_sc00020.1.g00070.1.am.mk Zpz_sc01387.1.g00210.1.am.mk Zpz_sc00777.1.g00200.1.am.mk Zpz_sc01674.1.g00020.1.am.mk Zpz_sc00560.1.g00220.1.sm.mk Zpz_sc01111.1.g00110.1.am.mk Zpz_sc01283.1.g00070.1.sm.mkhc Zpz_sc01576.1.g00120.1.am.mk Zpz_sc00174.1.g00500.1.am.mkhc Zpz_sc00335.1.g00060.1.am.mk Zpz_sc00196.1.g00250.1.sm.mk Zpz_sc00244.1.g00020.1.sm.mk Zpz_sc00384.1.g00170.1.am.mk Zpz_sc00530.1.g00320.1.sm.mk Zpz_sc01650.1.g00010.1.sm.mk Zpz_sc02271.1.g00070.1.am.mk Zpz_sc06142.1.g00010.1.am.mk Zpz_sc00240.1.g00260.1.am.mk Zpz_sc01188.1.g00020.1.sm.mk Zpz_sc00430.1.g00020.1.am.mk Zpz_sc00104.1.g00470.1.am.mk Zpz_sc02670.1.g00040.1.sm.mkhc Zpz_sc04176.1.g00060.1.am.mk Zpz_sc01771.1.g00080.1.sm.mk
Zpz_sc00067.1.g00270.1.sm.mk Zpz_sc01235.1.g00150.1.sm.mk Zpz_sc09553.1.g00010.1.am.mk Zpz_sc00705.1.g00070.1.am.mk Zpz_sc04887.1.g00010.1.am.mk Zpz_sc00759.1.g00100.1.sm.mk Zpz_sc01015.1.g00120.1.sm.mk Zpz_sc00874.1.g00090.1.am.mkhc Zpz_sc00980.1.g00170.1.sm.mkhc Zpz_sc00052.1.g00300.1.am.mkhc Zpz_sc00890.1.g00150.1.am.mkhc Zpz_sc00630.1.g00020.1.am.mk Zpz_sc01795.1.g00180.1.sm.mkhc Zpz_sc00928.1.g00190.1.am.mk Zpz_sc01502.1.g00040.1.am.mk Zpz_sc00236.1.g00040.1.sm.mk Zpz_sc00153.1.g00160.1.sm.mk Zpz_sc00022.1.g00620.1.sm.mk Zpz_sc00192.1.g00410.1.sm.mkhc Zpz_sc01979.1.g00150.1.am.mk Zpz_sc00239.1.g00240.1.am.mk Zpz_sc02448.1.g00060.1.am.mk Zpz_sc00661.1.g00220.1.sm.mk Zpz_sc01308.1.g00110.1.sm.mkhc Zpz_sc02198.1.g00070.1.am.mk
Zpz_sc00002.1.g01670.1.sm.mkhc Zpz_sc01149.1.g00160.1.sm.mkhc Zpz_sc01294.1.g00170.1.sm.mk Zpz_sc01277.1.g00210.1.am.mk Zpz_sc02426.1.g00010.1.es.mkhc Zpz_sc01389.1.g00060.1.sm.mk Zpz_sc00486.1.g00240.1.am.mk Zpz_sc00506.1.g00040.1.sm.mkhc Zpz_sc01025.1.g00140.1.sm.mkhc Zpz_sc00032.1.g00480.1.sm.mkhc Zpz_sc00466.1.g00280.1.am.mk Zpz_sc00412.1.g00350.1.am.mk Zpz_sc00363.1.g00320.1.am.mk Zpz_sc02953.1.g00080.1.sm.mk Zpz_sc01072.1.g00150.1.sm.mk Zpz_sc01996.1.g00130.1.am.mk Zpz_sc00084.1.g00460.1.sm.mk Zpz_sc00180.1.g00060.1.sm.mkhc Zpz_sc02389.1.g00090.1.sm.mkhc Zpz_sc00403.1.g00070.1.am.mk Zpz_sc00159.1.g00080.1.am.mk Zpz_sc00605.1.g00100.1.am.mkhc Zpz_sc05203.1.g00020.1.sm.mk Zpz_sc00865.1.g00220.1.am.mk Zpz_sc00469.1.g00030.1.am.mk
Zpz_sc01809.1.g00080.1.am.mk Zpz_sc07452.1.g00010.1.am.mk Zpz_sc00832.1.g00010.1.am.mk Zpz_sc00286.1.g00230.1.sm.mkhc Zpz_sc03148.1.g00060.1.am.mk Zpz_sc00523.1.g00220.1.sm.mkhc Zpz_sc03007.1.g00120.1.am.mk Zpz_sc01762.1.g00080.1.sm.mkhc Zpz_sc02984.1.g00040.1.sm.mkhc Zpz_sc02266.1.g00030.1.sm.mkhc Zpz_sc00770.1.g00060.1.am.mk Zpz_sc00123.1.g00200.1.sm.mk Zpz_sc00720.1.g00070.1.am.mk Zpz_sc04269.1.g00010.1.am.mk Zpz_sc05397.1.g00020.1.am.mkhc Zpz_sc03939.1.g00010.1.am.mk Zpz_sc02481.1.g00120.1.sm.mk Zpz_sc00113.1.g00710.1.am.mk Zpz_sc00169.1.g00150.1.am.mk Zpz_sc01843.1.g00110.1.am.mk Zpz_sc00916.1.g00290.1.am.mk Zpz_sc01857.1.g00090.1.sm.mkhc Zpz_sc02932.1.g00150.1.am.mk Zpz_sc00029.1.g00300.1.sm.mkhc Zpz_sc00486.1.g00260.1.sm.mk
Zpz_sc00108.1.g00110.1.am.mk Zpz_sc02427.1.g00080.1.sm.mkhc Zpz_sc03541.1.g00020.1.am.mk Zpz_sc01251.1.g00150.1.am.mkhc Zpz_sc00883.1.g00050.1.am.mk Zpz_sc00659.1.g00270.1.sm.mk Zpz_sc01650.1.g00150.1.am.mk Zpz_sc08548.1.g00020.1.sm.mk Zpz_sc04070.1.g00010.1.sm.mkhc Zpz_sc00438.1.g00230.1.sm.mkhc Zpz_sc00239.1.g00300.1.sm.mkhc Zpz_sc00385.1.g00140.1.am.mk Zpz_sc01072.1.g00140.1.sm.mk Zpz_sc00179.1.g00130.1.am.mk Zpz_sc06002.1.g00010.1.am.mk Zpz_sc00721.1.g00260.1.sm.mk Zpz_sc00664.1.g00040.1.am.mk Zpz_sc00017.1.g01060.1.sm.mk Zpz_sc00206.1.g00440.1.sm.mk Zpz_sc00017.1.g00040.1.am.mk Zpz_sc05838.1.g00020.1.sm.mk Zpz_sc00302.1.g00250.1.am.mk Zpz_sc02082.1.g00070.1.sm.mk Zpz_sc01278.1.g00060.1.am.mkhc Zpz_sc00604.1.g00180.1.am.mk
Zpz_sc00117.1.g00170.1.am.mk Zpz_sc05512.1.g00020.1.sm.mk Zpz_sc00022.1.g00370.1.sm.mk Zpz_sc00058.1.g00180.1.am.mk Zpz_sc00675.1.g00130.1.am.mk Zpz_sc00121.1.g00630.1.am.mkhc Zpz_sc02724.1.g00090.1.sm.mk Zpz_sc03580.1.g00040.1.sm.mk Zpz_sc02961.1.g00010.1.am.mk Zpz_sc01454.1.g00260.1.sm.mk Zpz_sc00798.1.g00210.1.am.mk Zpz_sc01441.1.g00120.1.sm.mkhc Zpz_sc00738.1.g00060.1.sm.mkhc Zpz_sc00349.1.g00280.1.sm.mkhc Zpz_sc00373.1.g00140.1.sm.mkhc Zpz_sc00441.1.g00070.1.sm.mkhc Zpz_sc01402.1.g00220.1.sm.mk Zpz_sc00817.1.g00210.1.am.mk Zpz_sc00644.1.g00250.1.sm.mkhc Zpz_sc01419.1.g00110.1.sm.mkhc Zpz_sc00843.1.g00270.1.am.mkhc Zpz_sc00210.1.g00210.1.sm.mkhc Zpz_sc00052.1.g00180.1.am.mkhc Zpz_sc00357.1.g00230.1.sm.mk Zpz_sc00545.1.g00090.1.sm.mk
Zpz_sc03061.1.g00010.1.sm.mkhc Zpz_sc00768.1.g00010.1.am.mk Zpz_sc01782.1.g00010.1.sm.mk Zpz_sc02088.1.g00080.1.sm.mk Zpz_sc01572.1.g00070.1.am.mk Zpz_sc01559.1.g00090.1.sm.mkhc Zpz_sc01654.1.g00020.1.sm.mk Zpz_sc00936.1.g00020.1.am.mk Zpz_sc02600.1.g00070.1.sm.mk Zpz_sc01546.1.g00070.1.sm.mkhc Zpz_sc01499.1.g00100.1.am.mk Zpz_sc00030.1.g00590.1.am.mk Zpz_sc00110.1.g00370.1.am.mkhc Zpz_sc01846.1.g00060.1.sm.mkhc Zpz_sc03559.1.g00020.1.am.mk Zpz_sc03320.1.g00020.1.am.mk Zpz_sc02694.1.g00090.1.am.mk Zpz_sc00709.1.g00240.1.sm.mkhc Zpz_sc00988.1.g00080.1.am.mk Zpz_sc00003.1.g01120.1.sm.mkhc Zpz_sc00088.1.g00230.1.sm.mkhc Zpz_sc00955.1.g00010.1.sm.mk Zpz_sc00861.1.g00050.1.sm.mkhc Zpz_sc00629.1.g00080.1.sm.mk Zpz_sc00395.1.g00320.1.sm.mkhc
Zpz_sc00183.1.g00050.1.am.mk Zpz_sc00546.1.g00210.1.sm.mk Zpz_sc00538.1.g00110.1.sm.mk Zpz_sc04158.1.g00050.1.am.mk Zpz_sc00033.1.g00520.1.sm.mkhc Zpz_sc00055.1.g00410.1.sm.mk Zpz_sc00009.1.g00250.1.am.mk Zpz_sc00318.1.g00260.1.am.mk Zpz_sc01087.1.g00070.1.es.mkhc Zpz_sc00578.1.g00020.1.sm.mk Zpz_sc00687.1.g00230.1.am.mkhc Zpz_sc00279.1.g00460.1.sm.mkhc Zpz_sc00406.1.g00360.1.sm.mkhc Zpz_sc00923.1.g00120.1.sm.mkhc Zpz_sc00313.1.g00350.1.sm.mk Zpz_sc00965.1.g00180.1.am.mk Zpz_sc00002.1.g00250.1.sm.mk Zpz_sc00314.1.g00140.1.sm.mk Zpz_sc03942.1.g00030.1.am.mkhc Zpz_sc01043.1.g00110.1.am.mkhc Zpz_sc00372.1.g00060.1.sm.mkhc Zpz_sc03335.1.g00010.1.am.mk Zpz_sc01866.1.g00010.1.sm.mkhc Zpz_sc00392.1.g00150.1.am.mk Zpz_sc00767.1.g00030.1.sm.mk
Zpz_sc00856.1.g00230.1.am.mk Zpz_sc02627.1.g00120.1.am.mkhc Zpz_sc00477.1.g00030.1.am.mkhc Zpz_sc00017.1.g00680.1.am.mk Zpz_sc01071.1.g00050.1.am.mk Zpz_sc01900.1.g00050.1.am.mkhc Zpz_sc03455.1.g00080.1.am.mk Zpz_sc02438.1.g00020.1.sm.mk Zpz_sc00039.1.g00650.1.sm.mkhc Zpz_sc00007.1.g01630.1.am.mk Zpz_sc01145.1.g00060.1.sm.mk Zpz_sc01223.1.g00080.1.sm.mkhc Zpz_sc01166.1.g00010.1.sm.mk Zpz_sc01612.1.g00040.1.sm.mk Zpz_sc00714.1.g00140.1.sm.mkhc Zpz_sc06104.1.g00010.1.am.mk Zpz_sc03178.1.g00070.1.am.mkhc Zpz_sc01826.1.g00010.1.sm.mkhc Zpz_sc00661.1.g00030.1.sm.mkhc Zpz_sc00764.1.g00320.1.am.mk Zpz_sc00004.1.g00220.1.sm.mkhc Zpz_sc00120.1.g00370.1.am.mk Zpz_sc00245.1.g00190.1.sm.mkhc Zpz_sc01727.1.g00010.1.am.mk Zpz_sc00110.1.g00260.1.am.mk
